Organism: Maribacter luteus. Proteins placed by automatic annotation (unreviewed entries).

Sub-pathway: glycine from L-serine
Step 1 of 1: glycine hydroxymethyltransferase (EC 2.1.2.1). Genes: glyA (GJ691_17690, A0A6I2MT18)
  (6R)-5,10-methylene-5,6,7,8-tetrahydrofolate + glycine + H2O = (6S)-5,6,7,8-tetrahydrofolate + L-serine [RHEA:15481]

Pathway: glycine biosynthesis (amino-acid biosynthesis) in Maribacter luteus.
